Isopentenyl diphosphate biosynthesis via DXP pathway in Aerococcus christensenii

Class: Isoprenoid biosynthesis. Proteins placed by automatic annotation (unreviewed entries).

Sub-pathway: isopentenyl diphosphate from 1-deoxy-D-xylulose 5-phosphate
Step 3 of 6: 4-(cytidine 5'-diphospho)-2-C-methyl-D-erythritol kinase (EC 2.7.1.148). Genes: ispE (CYJ27_01245, A0A2I1K8Z2)
  4-CDP-2-C-methyl-D-erythritol + ATP = 4-CDP-2-C-methyl-D-erythritol 2-phosphate + ADP + H(+) [RHEA:18437]
